MapMan bin: Solute transport > carrier-mediated transport > DMT superfamily
Species: Marchantia polymorpha
Database: MapMan bin assignment (MapMan store resource 538)
Identifier: 24.2.1
Parent bin: Solute transport > carrier-mediated transport
Child terms with annotated genes: Solute transport > carrier-mediated transport > DMT superfamily > NST-TPT group (21); Solute transport > carrier-mediated transport > DMT superfamily > nucleobase cation transporter (UPS) (2); Solute transport > carrier-mediated transport > DMT superfamily > glutathione transporter (CLT) (2); Solute transport > carrier-mediated transport > DMT superfamily > solute transporter (NIPA) (3); Solute transport > carrier-mediated transport > DMT superfamily > solute transporter (UmamiT) (14); Solute transport > carrier-mediated transport > DMT superfamily > organic cation transporter (PUP) (1); Solute transport > carrier-mediated transport > DMT superfamily > solute transporter (TPPT) (4)

Solute transport > carrier-mediated transport > DMT superfamily > NST-TPT group (21):
mapoly0045s0147 mapoly0019s0058 mapoly0165s0011 mapoly0006s0268 mapoly0064s0037 mapoly0011s0147 mapoly0132s0011 mapoly0120s0005 mapoly0004s0301 mapoly0031s0081 mapoly0009s0170 mapoly0052s0010 mapoly0083s0074 mapoly0039s0069 mapoly0009s0233 mapoly0012s0161 mapoly0014s0030 mapoly0024s0134 mapoly0006s0029 mapoly0047s0115 mapoly0002s0006

Solute transport > carrier-mediated transport > DMT superfamily > nucleobase cation transporter (UPS) (2):
- mapoly0033s0146
- mapoly0103s0027

Solute transport > carrier-mediated transport > DMT superfamily > glutathione transporter (CLT) (2):
mapoly0111s0037, mapoly0007s0242

Solute transport > carrier-mediated transport > DMT superfamily > solute transporter (NIPA) (3):
- mapoly0166s0011
- mapoly0049s0128
- mapoly0054s0002

Solute transport > carrier-mediated transport > DMT superfamily > solute transporter (UmamiT) (14):
mapoly0009s0125 mapoly0012s0151 mapoly0044s0098 mapoly0068s0059 mapoly0091s0084 mapoly0092s0065 mapoly0092s0066 mapoly0092s0067 mapoly0095s0014 mapoly0185s0009 mapoly0185s0010 mapoly0185s0011 mapoly0185s0012 mapoly0185s0013

Solute transport > carrier-mediated transport > DMT superfamily > organic cation transporter (PUP) (1):
mapoly0050s0085

Solute transport > carrier-mediated transport > DMT superfamily > solute transporter (TPPT) (4):
mapoly0025s0005, mapoly0028s0131, mapoly0041s0066, mapoly0148s0019
